IMP biosynthesis via de novo pathway in Yersinia canariae

Class: Purine metabolism. Proteins placed by automatic annotation (unreviewed entries).

Sub-pathway: IMP from 5-formamido-1-(5-phospho-D-ribosyl)imidazole-4-carboxamide
Step 1 of 1: IMP cyclohydrolase (EC 3.5.4.10); phosphoribosylaminoimidazolecarboxamide formyltransferase (EC 2.1.2.3). Genes: purH (F0T03_20045, A0A857F5Q6)
  IMP + H2O = 5-formamido-1-(5-phospho-D-ribosyl)imidazole-4-carboxamide [RHEA:18445]
  (6R)-10-formyltetrahydrofolate + 5-amino-1-(5-phospho-beta-D-ribosyl)imidazole-4-carboxamide = 5-formamido-1-(5-phospho-D-ribosyl)imidazole-4-carboxamide + (6S)-5,6,7,8-tetrahydrofolate [RHEA:22192]

Sub-pathway: N(1)-(5-phospho-D-ribosyl)glycinamide from 5-phospho-alpha-D-ribose 1-diphosphate
Step 1 of 2: amidophosphoribosyltransferase (EC 2.4.2.14). Genes: purF (F0T03_07530, A0A857EXQ8)
  5-phospho-beta-D-ribosylamine + L-glutamate + diphosphate = 5-phospho-alpha-D-ribose 1-diphosphate + L-glutamine + H2O [RHEA:14905]
Step 2 of 2: phosphoribosylamine--glycine ligase (EC 6.3.4.13). Genes: purD (F0T03_20050, A0A857F3F3)
  5-phospho-beta-D-ribosylamine + glycine + ATP = N(1)-(5-phospho-beta-D-ribosyl)glycinamide + ADP + phosphate + H(+) [RHEA:17453]

Sub-pathway: N(2)-formyl-N(1)-(5-phospho-D-ribosyl)glycinamide from N(1)-(5-phospho-D-ribosyl)glycinamide (10-formyl THF route)
Step 1 of 1: phosphoribosylglycinamide formyltransferase 1 (EC 2.1.2.2). Genes: purN (F0T03_06075, A0A857EWK5)
  N(1)-(5-phospho-beta-D-ribosyl)glycinamide + (6R)-10-formyltetrahydrofolate = N(2)-formyl-N(1)-(5-phospho-beta-D-ribosyl)glycinamide + (6S)-5,6,7,8-tetrahydrofolate + H(+) [RHEA:15053]

Sub-pathway: N(2)-formyl-N(1)-(5-phospho-D-ribosyl)glycinamide from N(1)-(5-phospho-D-ribosyl)glycinamide (formate route)
Step 1 of 1: phosphoribosylglycinamide formyltransferase 2 (EC 6.3.1.21). Genes: purT (F0T03_09560, A0A857F0V9)
  N(1)-(5-phospho-beta-D-ribosyl)glycinamide + formate + ATP = N(2)-formyl-N(1)-(5-phospho-beta-D-ribosyl)glycinamide + ADP + phosphate + H(+) [RHEA:24829]

Sub-pathway: 5-amino-1-(5-phospho-D-ribosyl)imidazole from N(2)-formyl-N(1)-(5-phospho-D-ribosyl)glycinamide
Step 1 of 2: phosphoribosylformylglycinamidine synthase (EC 6.3.5.3). Genes: purL (F0T03_05625, A0A857EWD1)
  N(2)-formyl-N(1)-(5-phospho-beta-D-ribosyl)glycinamide + L-glutamine + ATP + H2O = 2-formamido-N(1)-(5-O-phospho-beta-D-ribosyl)acetamidine + L-glutamate + ADP + phosphate + H(+) [RHEA:17129]
Step 2 of 2: phosphoribosylformylglycinamidine cyclo-ligase (EC 6.3.3.1). Genes: purM (F0T03_06080, A0A857EWJ8)
  2-formamido-N(1)-(5-O-phospho-beta-D-ribosyl)acetamidine + ATP = 5-amino-1-(5-phospho-beta-D-ribosyl)imidazole + ADP + phosphate + H(+) [RHEA:23032]

Sub-pathway: 5-amino-1-(5-phospho-D-ribosyl)imidazole-4-carboxylate from 5-amino-1-(5-phospho-D-ribosyl)imidazole (N5-CAIR route)
Step 1 of 2: 5-(carboxyamino)imidazole ribonucleotide synthase (EC 6.3.4.18). Genes: purK (F0T03_15880, A0A857F1A5)
  5-amino-1-(5-phospho-beta-D-ribosyl)imidazole + hydrogencarbonate + ATP = 5-carboxyamino-1-(5-phospho-D-ribosyl)imidazole + ADP + phosphate + 2 H(+) [RHEA:19317]
Step 2 of 2: 5-(carboxyamino)imidazole ribonucleotide mutase (EC 5.4.99.18). Genes: purE (F0T03_15875, A0A857F1A2)
  5-carboxyamino-1-(5-phospho-D-ribosyl)imidazole + H(+) = 5-amino-1-(5-phospho-D-ribosyl)imidazole-4-carboxylate [RHEA:13193]

Sub-pathway: 5-amino-1-(5-phospho-D-ribosyl)imidazole-4-carboxamide from 5-amino-1-(5-phospho-D-ribosyl)imidazole-4-carboxylate
Step 1 of 2: phosphoribosylaminoimidazolesuccinocarboxamide synthase (EC 6.3.2.6). Genes: purC (F0T03_06135, A0A857EYA6)
  5-amino-1-(5-phospho-D-ribosyl)imidazole-4-carboxylate + L-aspartate + ATP = (2S)-2-[5-amino-1-(5-phospho-beta-D-ribosyl)imidazole-4-carboxamido]succinate + ADP + phosphate + 2 H(+) [RHEA:22628]
Step 2 of 2: adenylosuccinate lyase (EC 4.3.2.2). Genes: purB (F0T03_09175, A0A857EYU5)
  (2S)-2-[5-amino-1-(5-phospho-beta-D-ribosyl)imidazole-4-carboxamido]succinate = 5-amino-1-(5-phospho-beta-D-ribosyl)imidazole-4-carboxamide + fumarate [RHEA:23920]
  N(6)-(1,2-dicarboxyethyl)-AMP = fumarate + AMP [RHEA:16853]

Sub-pathway: formate from 10-formyl-5,6,7,8-tetrahydrofolate
Step 1 of 1: formyltetrahydrofolate deformylase (EC 3.5.1.10). Genes: purU (F0T03_11465, A0A857EZ56)
  (6R)-10-formyltetrahydrofolate + H2O = (6S)-5,6,7,8-tetrahydrofolate + formate + H(+) [RHEA:19833]
